Glutathione metabolism - Suicoccus acidiformans
KEGG pathway abae00480
Organism: Suicoccus acidiformans (Prokaryotes > Bacteria > Bacilli > Suicoccus)
The steps and any description are KEGG's general ones. This genome's genes are matched to them by orthology.
Class: Metabolism > Metabolism of other amino acids

Reactions
- L-Glutamate => gamma-L-Glutamyl-L-cysteine. ATP + L-Glutamate + L-Cysteine <=> ADP + Orthophosphate + gamma-L-Glutamyl-L-cysteine (R00894, EC 6.3.2.2). Catalysed by glutamate---cysteine ligase: CL176_01115.
- NADPH + Glutathione disulfide => NADP+ + Glutathione. 2 Glutathione + NADP+ <=> Glutathione disulfide + NADPH + H+ (R00115, EC 1.8.1.7). Catalysed by glutathione reductase (NADPH): CL176_01635.
- Glutathione => Glutathione disulfide. Hydrogen peroxide + 2 Glutathione <=> Glutathione disulfide + 2 H2O (R00274, EC 1.11.1.9). Catalysed by glutathione peroxidase: CL176_10860.
- Cys-Gly => Glycine + L-Cysteine. Cys-Gly + H2O <=> L-Cysteine + Glycine (R00899, EC 3.4.11.1). Catalysed by leucyl aminopeptidase: CL176_11010.
- R-S-Cysteinylglycine => S-Substituted L-cysteine + Glycine. R-S-Cysteinylglycine + H2O <=> S-Substituted L-cysteine + Glycine (R04951, EC 3.4.11.1). Catalysed by leucyl aminopeptidase: CL176_11010.
- NADP+ => NADPH. 6-Phospho-D-gluconate + NADP+ <=> D-Ribulose 5-phosphate + CO2 + NADPH + H+ (R01528, EC 1.1.1.44). Catalysed by 6-phosphogluconate dehydrogenase: CL176_01995, CL176_07675.
- NADP+ => NADPH. beta-D-Glucose 6-phosphate + NADP+ <=> D-Glucono-1,5-lactone 6-phosphate + NADPH + H+ (R02736, EC 1.1.1.363, 1.1.1.49). Catalysed by glucose-6-phosphate 1-dehydrogenase: CL176_07755.
